TCA cycle in Streptococcus pyogenes M1 GAS SF370

Genome GCF_000006785.2 (Bacilli); 1 of 16 orthologous groups present.

- Mdh, Malate dehydrogenase (COG0039; EC 1.1.1.37): SPY_RS04830 (WP_002984645.1, 327 aa)
  (S)-malate + NAD(+) = oxaloacetate + NADH + H(+)
Not found in this genome: GltA (COG0372), AcnA (COG1048), AcnB (COG1049), Icd (COG0538), IcdM (COG2838), LeuB (COG0473), SucA (COG0567), SucD (COG0074), SucC (COG0045), SdhA (COG1053), SdhB/FrdB (COG0479), TtdA (COG1951), FumA (COG1838), FumC (COG0114), AllD (COG2055)
